Pectin degradation in Epilithonimonas hungarica

Class: Glycan metabolism. Proteins placed by automatic annotation (unreviewed entries).

Sub-pathway: 2-dehydro-3-deoxy-D-gluconate from pectin
Step 1 of 5: pectinesterase (EC 3.1.1.11). Genes: SAMN05421825_3269 (A0A1G7TZJ8), SAMN05421825_3275 (A0A1G7U0H5)
  [(1->4)-alpha-D-galacturonosyl methyl ester](n) + n H2O = [(1->4)-alpha-D-galacturonosyl](n) + n methanol + n H(+) [RHEA:22380]
Step 4 of 5: 5-dehydro-4-deoxy-D-glucuronate isomerase (EC 5.3.1.17). Genes: kduI (SAMN05421825_3265, A0A1G7TZ72)
  5-dehydro-4-deoxy-D-glucuronate = 3-deoxy-D-glycero-2,5-hexodiulosonate [RHEA:23896]
